MapMan bin: Nutrient uptake
Species: Zea mays
Database: MapMan bin assignment (MapMan store resource 537)
Identifier: 25
Child terms with annotated genes: Nutrient uptake > nitrogen assimilation (47); Nutrient uptake > sulfur assimilation (15); Nutrient uptake > phosphorus assimilation (29); Nutrient uptake > transition metal homeostasis (108)

Nutrient uptake > nitrogen assimilation (47):
- LOC103630501 (protein NRT1/ PTR FAMILY 6.3)
- LOC103626520 (high-affinity nitrate transporter 2.1)
- LOC778437 (high affinity nitrate transporter)
- LOC100274119 (aspartate aminotransferase)
- NAR (Nitrate reductase [NAD(P)H])
- LOC606442 (putative high affinity nitrate transporter)
- Zm00001d016419
- LOC103636218 (high-affinity nitrate transporter 2.3)
- LOC542710 (ferredoxin-dependent glutamate synthase 1)
- LOC109939975 (nitrate reductase [NADH] 3)
- Zm00001d052165
- LOC542401 (glutamine synthetase 5)
- LOC542092 (nitrate transport 2)
- LOC100502380 (Amino acid dehydrogenase family protein)
- LOC103640923 (receptor protein-tyrosine kinase CEPR1)
- LOC100279242 (uncharacterized LOC100279242)
- LOC103637665 (protein NRT1/ PTR FAMILY 6.3)
- LOC100273311 (uncharacterized LOC100273311)
- LOC100381684 (uncharacterized LOC100381684)
- LOC103649534 (uncharacterized LOC103649534)
- LOC100279303 (uncharacterized LOC100279303)
- LOC103627781 (ferredoxin--nitrite reductase, chloroplastic-like)
- LOC542214 (glutamine synthetase 4)
- LOC103651348 (glutamate synthase 1 [NADH], chloroplastic)
- LOC542264 (nitrite reductase2)
- LOC103650299 (receptor protein-tyrosine kinase CEPR1)
- LOC103643134 (nitrate reductase [NADH]-like)
- LOC103654219 (nitrate reductase [NAD(P)H])
- LOC103636185 (glutamate synthase 1 [NADH], chloroplastic)
- Zm00001d047231
- LOC542215 (glutamine synthetase 3)
- Zm00001d020746
- LOC100381753 (uncharacterized LOC100381753)
- LOC100193614 (glutamic dehydrogenase2)
- LOC103650929 (receptor protein-tyrosine kinase CEPR2)
- NNR1 (nitrate reductase [NADH]-like)
- LOC778428 (high affinity nitrate transporter)
- LOC103637664 (protein NRT1/ PTR FAMILY 6.3)
- LOC109944895 (probable high-affinity nitrate transporter 2.4)
- Zm00001d014743
- LOC103635017 (protein NLP3)
- LOC542400 (glutamine synthetase 2)
- LOC103652818 (receptor-like protein kinase HSL1)
- LOC100282625 (aspartate aminotransferase)
- LOC542220 (glutamic dehydrogenase 1)
- Zm00001d047232
- LOC100278083 (uncharacterized LOC100278083)

Nutrient uptake > sulfur assimilation (15):
LOC542221, LOC100217102, LOC100193315, LOC103640445, LOC103642918, LOC100857009, LOC103647705, LOC606419, LOC100281036, LOC103625889, LOC100276991, LOC103641688, Zm00001d014263, LOC103645431, LOC103643994

Nutrient uptake > phosphorus assimilation (29):
LOC100216711, LOC100216718, LOC100274874, LOC100281812, LOC100282863, LOC100285165, LOC100304369, LOC100382148, LOC100382688, LOC103627883, LOC103630022, LOC103638683, LOC103641502, LOC103643601, LOC103646747, LOC103651829, LOC103654129, pht1, pht10, pht11, pht12, pht13, pht2, pht3, pht6,
pht7, pht9, Zm00001d038972, Zm00001d044541

Nutrient uptake > transition metal homeostasis (108):
- LOC100191283 (uncharacterized LOC100191283)
- LOC100191339 (uncharacterized LOC100191339)
- LOC100191596 (tetracycline transporter protein)
- LOC100191786 (uncharacterized LOC100191786)
- LOC100192051 (uncharacterized LOC100192051)
- LOC100192483 (putative metal-nicotianamine transporter YSL6)
- LOC100192891 (uncharacterized LOC100192891)
- LOC100193424 (nicotianamine aminotransferase 1)
- LOC100193990 (uncharacterized LOC100193990)
- LOC100272237 (uncharacterized LOC100272237)
- LOC100272601 (uncharacterized LOC100272601)
- LOC100272739 (uncharacterized LOC100272739)
- LOC100273140 (uncharacterized LOC100273140)
- LOC100273175 (uncharacterized LOC100273175)
- LOC100273180 (uncharacterized LOC100273180)
- LOC100273385 (uncharacterized LOC100273385)
- LOC100273614 (DNA/RNA-binding protein Kin17 conserved region)
- LOC100273838 (uncharacterized LOC100273838)
- LOC100274393 (uncharacterized LOC100274393)
- LOC100274522 (uncharacterized LOC100274522)
- LOC100276039 (Protein TIC 21 chloroplastic)
- LOC100276397 (uncharacterized LOC100276397)
- LOC100277128 (uncharacterized LOC100277128)
- LOC100277920 (uncharacterized LOC100277920)
- LOC100279387 (uncharacterized LOC100279387)
- LOC100280071 (uncharacterized LOC100280071)
- LOC100280093 (uncharacterized LOC100280093)
- LOC100280197 (uncharacterized LOC100280197)
- LOC100281410 (copper transporter 6-like pseudogene)
- LOC100281526 (uncharacterized LOC100281526)
- LOC100282178 (amelogenin precursor like protein)
- LOC100282204 (uncharacterized LOC100282204)
- LOC100282509 (uncharacterized LOC100282509)
- LOC100282686 (metal tolerance protein A2)
- LOC100282769 (uncharacterized LOC100282769)
- LOC100282864 (copper chaperone)
- LOC100283295 (metallothionein-like protein type 2)
- LOC100283771 (antigenic determinant of rec-A protein)
- LOC100283910 (uncharacterized LOC100283910)
- LOC100284487 (sulfate transporter)
- LOC100284569 (metal tolerance protein C3)
- LOC100284978 (nicotianamine synthase 3)
- LOC100285295 (nicotianamine synthase 3)
- LOC100286079 (uncharacterized LOC100286079)
- LOC100286321 (copper transporter 1)
- LOC100381425 (Cation efflux family protein)
- LOC100381541 (uncharacterized LOC100381541)
- LOC100381783 (Solute carrier family 40 member 3 chloroplastic)
- LOC100381862 (uncharacterized LOC100381862)
- LOC100382320 (Metal-nicotianamine transporter YSL2)
- LOC100383509 (Vacuolar iron transporter 1)
- LOC100383875 (multidrug and toxic compound extrusion3)
- LOC100502428 (Putative ferroportin-domain family protein)
- LOC100505456 (uncharacterized LOC100505456)
- LOC100526748 (uncharacterized LOC100526748)
- LOC103627453 (probable metal-nicotianamine transporter YSL14)
- LOC103627488 (probable metal-nicotianamine transporter YSL16)
- LOC103630692 (zinc finger protein-related)
- LOC103632609 (2'-deoxymugineic-acid 2'-dioxygenase)
- LOC103632716 (vacuolar iron transporter 1.2-like)
- LOC103632817 (copper transporter 5.1)
- LOC103634563 (nicotianamine synthase 2)
- LOC103634827 (metallothionein-like protein 2A)
- LOC103635020 (probable metal-nicotianamine transporter YSL1)
- LOC103635578 (probable metal-nicotianamine transporter YSL3)
- LOC103635674 (SBP-transcription factor 11)
- LOC103635927 (Solute carrier family 40 member 3 chloroplastic pseudogene)
- LOC103636279 (protein IRON-RELATED TRANSCRIPTION FACTOR 2)
- LOC103636532 (probable metal-nicotianamine transporter YSL18)
- LOC103639224 (nicotianamine synthase 2)
- LOC103641860 (probable metal-nicotianamine transporter YSL12)
- LOC103642192 (probable metal-nicotianamine transporter YSL10)
- LOC103643033 (copper transporter 5.1)
- LOC103643305 (Cation efflux family protein)
- LOC103643604 (molybdate transporter 1)
- LOC103643755 (metal transporter Nramp6)
- LOC103643789 (nicotianamine synthase 3)
- LOC103646191 (probable metal-nicotianamine transporter YSL11)
- LOC103646192 (probable metal-nicotianamine transporter YSL13)
- LOC103646489 (copper transporter 6-like)
- LOC103647221 (transcription factor BHLH156)
- LOC103647403 (vacuolar iron transporter 2)
- LOC103648414 (probable metal-nicotianamine transporter YSL14)
- LOC103648692 (pyrophosphate-energized vacuolar membrane proton pump)
- LOC103649798 (metallothionein-like protein 2A)
- LOC103650700 (protein MITOFERRINLIKE 1, chloroplastic)
- LOC103650720 (protein IRON-RELATED TRANSCRIPTION FACTOR 2)
- LOC103651034 (metal tolerance protein 5)
- LOC103651324 (zinc finger protein-related)
- LOC103654559 (copper transporter 4)
- LOC103654977 (probable metal-nicotianamine transporter YSL8)
- LOC109939596 (E3 ubiquitin-protein ligase ATL23)
- LOC109942391 (nicotianamine synthase 2)
- LOC109942418 (3'-N-debenzoyl-2'-deoxytaxol N-benzoyltransferase)
- LOC541637 (nicotianamine synthase 2)
- LOC541800 (yellow stripe 1)
- LOC541975 (putative zinc finger protein)
- LOC542392 (ferritin homolog 2)
- LOC542480 (nicotianamine synthase 1)
- LOC542553 (ferritin 1)
- LOC778439 (deoxymugineic acid synthase 1)
- Zm00001d012070
- Zm00001d012829
- Zm00001d032330
- Zm00001d034093
- Zm00001d046571
- Zm00001d047639
- Zm00001d049384
